Organism: Thiothrix nivea DSM 5205. Proteins placed by automatic annotation (unreviewed entries).

Member: pyrroloquinoline-quinone synthase (EC 1.3.3.11). Genes: pqqC (Thini_2312, A0A656HHA1)
  6-(2-amino-2-carboxyethyl)-7,8-dioxo-1,2,3,4,7,8-hexahydroquinoline-2,4-dicarboxylate + 3 O2 = pyrroloquinoline quinone + 2 H2O2 + 2 H2O + H(+) [RHEA:10692]
Member: PqqA peptide cyclase (EC 1.21.98.4). Genes: pqqE (Thini_2314, A0A656HDB3)
  [PQQ precursor protein] + S-adenosyl-L-methionine = E-Y cross-linked-[PQQ precursor protein] + 5'-deoxyadenosine + L-methionine + H(+) [RHEA:56836]
Other members. Genes: pqqD (Thini_2313, A0A656HEM4), pqqB (Thini_2309, A0A656HER7)

Pathway: pyrroloquinoline quinone biosynthesis (cofactor biosynthesis) in Thiothrix nivea DSM 5205.
